A KEGG organism pathway
Organism: Rhizorhabdus dicambivorans (Prokaryotes > Bacteria > Alphaproteobacteria > Rhizorhabdus)
Genes are placed on KEGG's reference pathway by orthology. The organism may not use every step.

[Reactions]
* Malonyl-CoA + Acyl-carrier protein => Malonyl-[acyl-carrier protein]. Malonyl-CoA + Acyl-carrier protein <=> CoA + Malonyl-[acyl-carrier protein] (R01626, EC 2.3.1.39). Catalysed by [acyl-carrier-protein] S-malonyltransferase: fabD (CMV14_11440).
* Apo-[acyl-carrier protein] => Acyl-carrier protein. CoA + Apo-[acyl-carrier protein] <=> Adenosine 3',5'-bisphosphate + Acyl-carrier protein (R01625, EC 2.7.8.7). Catalysed by holo-[acyl-carrier protein] synthase: CMV14_21550.

[Other genes on the map]
* CMV14_06345: acyl carrier protein [K02078]
* CMV14_11450: acyl carrier protein [K02078]
* CMV14_21430: phosphopantetheine-binding protein [K02078]

Name of this pathway: Mycolic acid biosynthesis - Rhizorhabdus dicambivorans
KEGG pathway rdi00074
Class: Metabolism > Lipid metabolism
